MapMan bin: Cell cycle organisation > organelle division > plastid division
Species: Digitaria exilis
Database: MapMan bin assignment (PLAZA 5.0)
Identifier: 13.6.1
Parent bin: Cell cycle organisation > organelle division
Child terms with annotated genes: Cell cycle organisation > organelle division > plastid division > FtsZ prokaryotic-tubulin filaments (5); Cell cycle organisation > organelle division > plastid division > FtsZ ring placement (13); Cell cycle organisation > organelle division > plastid division > dynamin-like protein (ARC5) (2); Cell cycle organisation > organelle division > plastid division > ARC5-recruitment factor (PDV) (6); Cell cycle organisation > organelle division > plastid division > regulatory protein (GC1/SulA) (2); Cell cycle organisation > organelle division > plastid division > plastid-nucleoid partitioning factor (YLMG1) (2); Cell cycle organisation > organelle division > plastid division > thylakoid integrity regulatory factor (FZL) (3); Cell cycle organisation > organelle division > plastid division > peptidoglycan system (7)

Cell cycle organisation > organelle division > plastid division > FtsZ prokaryotic-tubulin filaments (5):
- Dexi9A01G0014870
- Dexi3B01G0023150
- DexiUA01G0014930
- Dexi3A01G0022440
- Dexi9B01G0013740

Cell cycle organisation > organelle division > plastid division > FtsZ ring placement (13):
- Dexi1B01G0001870
- Dexi7B01G0017350
- Dexi7B01G0017240
- Dexi7B01G0023650
- Dexi4A01G0000400
- Dexi2B01G0024200
- Dexi1A01G0001920
- DexiUA01G0018020
- Dexi7A01G0016840
- DexiUA01G0018010
- Dexi7A01G0022940
- Dexi4B01G0000470
- Dexi2A01G0025590

Cell cycle organisation > organelle division > plastid division > dynamin-like protein (ARC5) (2):
Dexi3B01G0004720 Dexi3A01G0004680

Cell cycle organisation > organelle division > plastid division > ARC5-recruitment factor (PDV) (6):
Dexi1A01G0011430, Dexi1B01G0010850, Dexi2A01G0002030, Dexi2B01G0001990, Dexi5A01G0001160, Dexi5B01G0001280

Cell cycle organisation > organelle division > plastid division > regulatory protein (GC1/SulA) (2):
Dexi1B01G0031640, Dexi1A01G0032500

Cell cycle organisation > organelle division > plastid division > plastid-nucleoid partitioning factor (YLMG1) (2):
Dexi2B01G0004750, Dexi2A01G0005260

Cell cycle organisation > organelle division > plastid division > thylakoid integrity regulatory factor (FZL) (3):
Dexi3A01G0025160 Dexi3B01G0025790 Dexi3B01G0025800

Cell cycle organisation > organelle division > plastid division > peptidoglycan system (7):
- Dexi9A01G0029580
- Dexi2A01G0037360
- Dexi5A01G0002190
- Dexi5A01G0016350
- Dexi9B01G0028460
- Dexi5B01G0016640
- Dexi2B01G0036360
